Glycerophospholipid metabolism in Nocardia cerradoensis

Class: Membrane lipid metabolism. Proteins placed by automatic annotation (unreviewed entries).

Member: glycerol-3-phosphate dehydrogenase [NAD(P)(+)] (EC 1.1.1.94); glycerol-3-phosphate dehydrogenase (NAD(+)) (EC 1.1.1.8). Genes: gpsA (B7C42_00583, A0A231HF65)
  sn-glycerol 3-phosphate + NAD(+) = dihydroxyacetone phosphate + NADH + H(+) [RHEA:11092]
  sn-glycerol 3-phosphate + NADP(+) = dihydroxyacetone phosphate + NADPH + H(+) [RHEA:11096]
